N-acetylneuraminate degradation in Bacteroides intestinalis

Class: Amino-sugar metabolism. Proteins placed by automatic annotation (unreviewed entries).

Sub-pathway: D-fructose 6-phosphate from N-acetylneuraminate
Step 5 of 5: glucosamine-6-phosphate deaminase (EC 3.5.99.6). Genes: nagB (EAJ06_14690, A0A3E4KUI3)
  alpha-D-glucosamine 6-phosphate + H2O = beta-D-fructose 6-phosphate + NH4(+) [RHEA:12172]
